MapMan bin: Cell wall organisation > pectin > rhamnogalacturonan I > modification and degradation > beta-L-arabinopyranosidase (APSE)
Species: Cucumis sativus
Database: MapMan bin assignment (MapMan store resource 536)
Identifier: 21.3.2.2.5
Parent bin: Cell wall organisation > pectin > rhamnogalacturonan I > modification and degradation

Genes assigned to this bin (1):
- csav3_2g025010
